Protein biosynthesis > organelle machinery > plastidial ribosome > small ribosomal subunit proteome > component psPSRP3
Vaccinium macrocarpon, MapMan bin assignment (PLAZA 5.0)

Identifier: 17.7.2.2.23
Parent bin: Protein biosynthesis > organelle machinery > plastidial ribosome > small ribosomal subunit proteome

Genes assigned to this bin (2):
- vmacro10545
- vmacro05565
